Organism: Lupinus albus
Source: MapMan bin assignment (PLAZA 5.0)

Small GTPase (12):
Lalb_Chr20g0120941, Lalb_Chr06g0167491, Lalb_Chr12g0200941, Lalb_Chr07g0182141, Lalb_Chr18g0046071, Lalb_Chr20g0120931, Lalb_Chr04g0260451, Lalb_Chr15g0089291, Lalb_Chr15g0089281, Lalb_Chr15g0077661, Lalb_Chr07g0182131, Lalb_Chr13g0298371

Guanyl-nucleotide exchange factor (2):
Lalb_Chr05g0219541, Lalb_Chr16g0385011

Sar1-GTPase-regulating (4):
Lalb_Chr16g0379571, Lalb_Chr05g0214461, Lalb_Chr09g0324391, Lalb_Chr09g0324381

MapMan bin: Vesicle trafficking > ER export trafficking > Coat protein II (COPII) coatomer machinery > coat protein recruiting
Identifier: 22.1.1.2
Parent bin: Vesicle trafficking > ER export trafficking > Coat protein II (COPII) coatomer machinery
Child terms with annotated genes: Vesicle trafficking > ER export trafficking > Coat protein II (COPII) coatomer machinery > coat protein recruiting > small GTPase (Sar1) (12); Vesicle trafficking > ER export trafficking > Coat protein II (COPII) coatomer machinery > coat protein recruiting > guanyl-nucleotide exchange factor (Sec12) (2); Vesicle trafficking > ER export trafficking > Coat protein II (COPII) coatomer machinery > coat protein recruiting > Sar1-GTPase-regulating protein (Sec16) (4)
